Organism: Crocosphaera subtropica ATCC 51142. Proteins placed by automatic annotation (unreviewed entries).

Member: glycerol-3-phosphate dehydrogenase [NAD(P)(+)] (EC 1.1.1.94); glycerol-3-phosphate dehydrogenase (NAD(+)) (EC 1.1.1.8). Genes: gpsA (cce_4760, B1WX42)
  sn-glycerol 3-phosphate + NAD(+) = dihydroxyacetone phosphate + NADH + H(+) [RHEA:11092]
  sn-glycerol 3-phosphate + NADP(+) = dihydroxyacetone phosphate + NADPH + H(+) [RHEA:11096]

Pathway: glycerophospholipid metabolism (membrane lipid metabolism) in Crocosphaera subtropica ATCC 51142.
